Carotenoid biosynthesis - Pseudomonas putida DOT-T1E
KEGG pathway ppx00906
Organism: Pseudomonas putida DOT-T1E (Prokaryotes > Bacteria > other Gammaproteobacteria > Pseudomonas)
The steps and any description are KEGG's general ones. This genome's genes are matched to them by orthology.
Class: Metabolism > Metabolism of terpenoids and polyketides

## Zeaxanthin biosynthesis, lycopene => beta-carotene => zeaxanthin (module M01045, partly present)
(1) Lycopene => gamma-Carotene. Reaction R05341. No gene is listed for this step.
(2) gamma-Carotene => beta-Carotene. Reaction R03824. No gene is listed for this step.
(3) beta-Carotene => beta-Cryptoxanthin. beta-Carotene + 2 Reduced ferredoxin + H+ + Oxygen <=> beta-Cryptoxanthin + 2 Oxidized ferredoxin + H2O (R07558, EC 1.14.15.24). Catalysed by beta-carotene 3-hydroxylase: crtZ (T1E_5632).
(4) beta-Cryptoxanthin => Zeaxanthin. beta-Cryptoxanthin + 2 Reduced ferredoxin + H+ + Oxygen <=> Zeaxanthin + 2 Oxidized ferredoxin + H2O (R07559, EC 1.14.15.24). Catalysed by beta-carotene 3-hydroxylase: crtZ.

## Further reactions
* alpha-Carotene => Zeinoxanthin. alpha-Carotene + 2 Reduced ferredoxin + H+ + Oxygen <=> Zeinoxanthin + 2 Oxidized ferredoxin + H2O (R07530, EC 1.14.15.24). Catalysed by beta-carotene 3-hydroxylase: crtZ.
* Canthaxanthin => Phoenicoxanthin. Canthaxanthin + 2 Reduced ferredoxin + H+ + Oxygen <=> Phoenicoxanthin + 2 Oxidized ferredoxin + H2O (R07568, EC 1.14.15.24). Catalysed by beta-carotene 3-hydroxylase: crtZ.
* Phoenicoxanthin => Astaxanthin. Phoenicoxanthin + 2 Reduced ferredoxin + H+ + Oxygen <=> Astaxanthin + 2 Oxidized ferredoxin + H2O (R07572, EC 1.14.15.24). Catalysed by beta-carotene 3-hydroxylase: crtZ.
* alpha-Cryptoxanthin => Lutein. alpha-Cryptoxanthin + 2 Reduced ferredoxin + H+ + Oxygen <=> Lutein + 2 Oxidized ferredoxin + H2O (R07851, EC 1.14.15.24). Catalysed by beta-carotene 3-hydroxylase: crtZ.
* Echinenone => 3'-Hydroxyechinenone. Echinenone + 2 Reduced ferredoxin + H+ + Oxygen <=> 3'-Hydroxyechinenone + 2 Oxidized ferredoxin + H2O (R07561, EC 1.14.15.24). Catalysed by beta-carotene 3-hydroxylase: crtZ.
* 3'-Hydroxyechinenone => Adonixanthin. 3'-Hydroxyechinenone + 2 Reduced ferredoxin + H+ + Oxygen <=> Adonixanthin + 2 Oxidized ferredoxin + H2O (R07569, EC 1.14.15.24). Catalysed by beta-carotene 3-hydroxylase: crtZ.
* Echinenone => 3-Hydroxyechinenone. Echinenone + 2 Reduced ferredoxin + H+ + Oxygen <=> 3-Hydroxyechinenone + 2 Oxidized ferredoxin + H2O (R07562, EC 1.14.15.24). Catalysed by beta-carotene 3-hydroxylase: crtZ.
* 3-Hydroxyechinenone => Adonixanthin. 3-Hydroxyechinenone + 2 Reduced ferredoxin + H+ + Oxygen <=> Adonixanthin + 2 Oxidized ferredoxin + H2O (R07570, EC 1.14.15.24). Catalysed by beta-carotene 3-hydroxylase: crtZ.
